EMBL GEMs Gulbenkiania indica DSM 17901: Folate biosynthesis
Organism: Gulbenkiania indica DSM 17901
3 reactions and 2 genes.
The model file names no subsystems; reactions are grouped by the subsystem or pathway that their identifiers have in BiGG, VMH, KEGG or MetaCyc, so a group may be only a fragment of its pathway.

reaction | equation | compartment | EC | gene rule | PMID
Dihydroneopterin aldolase | Dihydroneopterin => Glycolaldehyde + 2 Amino 4 hydroxy 6 hydroxymethyl 7 8 dihydropteridine | cytosol | - | WP_055434313.1 | -
Dihydropteroate synthase | 4-Aminobenzoate + 2 Amino 4 hydroxy 6 hydroxymethyl 7 8 dihydropteridine => Dihydropteroate + H2O | cytosol | - | WP_055433191.1 | -
PABB | Chorismate + Ammonium => 4-amino-4-deoxychorismate + H2O | cytosol | 2.6.1.85 | - | -

Genes: WP_055434313.1, WP_055433191.1